Organism: Hymenobacter psychrotolerans DSM 18569. Proteins placed by automatic annotation (unreviewed entries).

Sub-pathway: (S)-malate from fumarate
Step 1 of 1: fumarate hydratase (EC 4.2.1.2). Genes: fumC (SAMN02746009_03089, A0A1M7C7X8)
  (S)-malate = fumarate + H2O [RHEA:12460]

Sub-pathway: oxaloacetate from (S)-malate (quinone route)
Step 1 of 1: malate dehydrogenase (quinone) (EC 1.1.5.4). Genes: mqo (SAMN02746009_03349, A0A1M7DDJ2)
  (S)-malate + a quinone = a quinol + oxaloacetate [RHEA:46012]

Sub-pathway: isocitrate from oxaloacetate
Step 1 of 2: citrate synthase (unknown stereospecificity) (EC 2.3.3.16); citrate (Si)-synthase (EC 2.3.3.1). Genes: SAMN02746009_00911 (A0A1M6SLS2)
  oxaloacetate + acetyl-CoA + H2O = citrate + CoA + H(+) [RHEA:16845]
Step 2 of 2: aconitate hydratase (EC 4.2.1.3). Genes: SAMN02746009_01675 (A0A1M6VWN4)
  citrate = D-threo-isocitrate [RHEA:10336]

Sub-pathway: succinate from succinyl-CoA (ligase route)
Step 1 of 1: succinate--CoA ligase (ADP-forming) (EC 6.2.1.5); succinate--CoA ligase (GDP-forming) (EC 6.2.1.4). Genes: sucC (SAMN02746009_01708, A0A1M6W0W4), sucD (SAMN02746009_04112, A0A1M7GV08)
  succinate + ATP + CoA = succinyl-CoA + ADP + phosphate [RHEA:17661]
  GTP + succinate + CoA = succinyl-CoA + GDP + phosphate [RHEA:22120]

Pathway: tricarboxylic acid cycle (carbohydrate metabolism) in Hymenobacter psychrotolerans DSM 18569.
